Vesicle trafficking > post-Golgi trafficking > vesicle tethering > RAB-GTPase activities > G-class RAB GTPase
Setaria viridis, MapMan bin assignment (PLAZA 5.0)

Identifier: 22.3.4.1.7
Parent bin: Vesicle trafficking > post-Golgi trafficking > vesicle tethering > RAB-GTPase activities

Genes assigned to this bin (5):
LOC117848753, LOC117847528, LOC117857233, LOC117855935, LOC117858088
